MapMan bin: Protein biosynthesis > translation elongation > eEF2 mRNA-translocation factor activity > regulatory eEF2 diphthamide-modification > diphthamide biosynthesis protein (DPH2)
Species: Sequoiadendron giganteum
Database: MapMan bin assignment (PLAZA 5.0)
Identifier: 17.5.2.2.2
Parent bin: Protein biosynthesis > translation elongation > eEF2 mRNA-translocation factor activity > regulatory eEF2 diphthamide-modification

Genes assigned to this bin (1):
- SEGI_35608
